Organism: Enterococcus rivorum. Proteins placed by automatic annotation (unreviewed entries).

Sub-pathway: 5-phospho-alpha-D-ribose 1-diphosphate from D-ribose 5-phosphate (route I)
Step 1 of 1: ribose-phosphate diphosphokinase (EC 2.7.6.1). Genes: prs (BCR26_04110, A0A1E5KV22), prs (BCR26_10800, A0A1E5KZ86)
  D-ribose 5-phosphate + ATP = 5-phospho-alpha-D-ribose 1-diphosphate + AMP + H(+) [RHEA:15609]

Not placed at a step:
Member: phosphopentomutase (EC 5.4.2.7). Genes: deoB (BCR26_01030, A0A1E5L232)
  2-deoxy-alpha-D-ribose 1-phosphate = 2-deoxy-D-ribose 5-phosphate [RHEA:27658]
  alpha-D-ribose 1-phosphate = D-ribose 5-phosphate [RHEA:18793]

Pathway: 5-phospho-alpha-D-ribose 1-diphosphate biosynthesis (metabolic intermediate biosynthesis) in Enterococcus rivorum.
